Clusters of the STRING functional association network
Organism: Capsella rubella
Each line gives the genes, then the name.

R0F1D3_9BRAS, R0F2A8_9BRAS, R0F2J2_9BRAS, R0F3H1_9BRAS, R0F5I4_9BRAS, R0F6G7_9BRAS, R0F6S4_9BRAS, R0FB67_9BRAS, R0FH18_9BRAS, R0FKR4_9BRAS, R0FPF0_9BRAS, R0FS07_9BRAS, R0FUA2_9BRAS, R0G0X7_9BRAS, R0G770_9BRAS, R0GAK7_9BRAS, R0GC13_9BRAS, R0GIN7_9BRAS, R0GIT2_9BRAS, R0GJW8_9BRAS, R0GMC3_9BRAS, R0GMW1_9BRAS, R0GN01_9BRAS, R0GNR4_9BRAS, R0GR20_9BRAS, R0GT32_9BRAS, R0GUL7_9BRAS, R0GZB1_9BRAS, R0H162_9BRAS, R0H232_9BRAS, R0HD49_9BRAS, R0HE37_9BRAS, R0HF41_9BRAS, R0HG72_9BRAS, R0HGN5_9BRAS, R0HJF3_9BRAS, R0HNV2_9BRAS, R0HPS0_9BRAS, R0HQM1_9BRAS, R0HRV8_9BRAS, R0HTV0_9BRAS, R0HU63_9BRAS, R0HUU4_9BRAS, R0HV96_9BRAS, R0HZL3_9BRAS, R0HZW6_9BRAS, R0I0R2_9BRAS, R0I0Z5_9BRAS, R0I123_9BRAS, R0I406_9BRAS, R0I420_9BRAS, R0IBL0_9BRAS, R0IFL9_9BRAS, R0IJ25_9BRAS, R0ILY6_9BRAS, R0IMZ2_9BRAS, R0IN69_9BRAS -> COPI-mediated anterograde transport, and Small GTPase superfamily, ARF type
R0F1D3_9BRAS, R0F2A8_9BRAS, R0F3H1_9BRAS, R0F5I4_9BRAS, R0F6G7_9BRAS, R0F6S4_9BRAS, R0FB67_9BRAS, R0FH18_9BRAS, R0FKR4_9BRAS, R0FPF0_9BRAS, R0FUA2_9BRAS, R0G0X7_9BRAS, R0G770_9BRAS, R0GAK7_9BRAS, R0GC13_9BRAS, R0GIN7_9BRAS, R0GIT2_9BRAS, R0GMC3_9BRAS, R0GMW1_9BRAS, R0GN01_9BRAS, R0GR20_9BRAS, R0GUL7_9BRAS, R0GZB1_9BRAS, R0H162_9BRAS, R0HE37_9BRAS, R0HF41_9BRAS, R0HG72_9BRAS, R0HGN5_9BRAS, R0HJF3_9BRAS, R0HNV2_9BRAS, R0HPS0_9BRAS, R0HRV8_9BRAS, R0HTV0_9BRAS, R0HU63_9BRAS, R0HUU4_9BRAS, R0HV96_9BRAS, R0HZL3_9BRAS, R0HZW6_9BRAS, R0I0R2_9BRAS, R0I0Z5_9BRAS, R0I123_9BRAS, R0I406_9BRAS, R0I420_9BRAS, R0IBL0_9BRAS, R0IFL9_9BRAS, R0IJ25_9BRAS, R0ILY6_9BRAS, R0IMZ2_9BRAS -> COPI-mediated anterograde transport
R0F1D3_9BRAS, R0F2A8_9BRAS, R0F3H1_9BRAS, R0F5I4_9BRAS, R0F6G7_9BRAS, R0F6S4_9BRAS, R0FB67_9BRAS, R0FH18_9BRAS, R0FKR4_9BRAS, R0FPF0_9BRAS, R0FUA2_9BRAS, R0G770_9BRAS, R0GAK7_9BRAS, R0GC13_9BRAS, R0GIN7_9BRAS, R0GIT2_9BRAS, R0GMC3_9BRAS, R0GMW1_9BRAS, R0GN01_9BRAS, R0GR20_9BRAS, R0GUL7_9BRAS, R0GZB1_9BRAS, R0H162_9BRAS, R0HE37_9BRAS, R0HF41_9BRAS, R0HG72_9BRAS, R0HGN5_9BRAS, R0HJF3_9BRAS, R0HNV2_9BRAS, R0HU63_9BRAS, R0HUU4_9BRAS, R0HZL3_9BRAS, R0HZW6_9BRAS, R0I0R2_9BRAS, R0I0Z5_9BRAS, R0I123_9BRAS, R0I406_9BRAS, R0I420_9BRAS, R0IBL0_9BRAS, R0IJ25_9BRAS, R0ILY6_9BRAS -> Mixed, incl. COPI vesicle coat, and ER retention sequence binding
R0F1D3_9BRAS, R0F2A8_9BRAS, R0F3H1_9BRAS, R0F5I4_9BRAS, R0FB67_9BRAS, R0FH18_9BRAS, R0FKR4_9BRAS, R0FPF0_9BRAS, R0FUA2_9BRAS, R0G770_9BRAS, R0GAK7_9BRAS, R0GC13_9BRAS, R0GIN7_9BRAS, R0GIT2_9BRAS, R0GMC3_9BRAS, R0GMW1_9BRAS, R0GN01_9BRAS, R0GR20_9BRAS, R0GUL7_9BRAS, R0GZB1_9BRAS, R0H162_9BRAS, R0HE37_9BRAS, R0HF41_9BRAS, R0HGN5_9BRAS, R0HJF3_9BRAS, R0HNV2_9BRAS, R0HU63_9BRAS, R0HUU4_9BRAS, R0HZL3_9BRAS, R0HZW6_9BRAS, R0I0R2_9BRAS, R0I0Z5_9BRAS, R0I123_9BRAS, R0I406_9BRAS, R0IJ25_9BRAS, R0ILY6_9BRAS -> COPI vesicle coat, and COPI-mediated anterograde transport
R0F1D3_9BRAS, R0F2A8_9BRAS, R0F3H1_9BRAS, R0F5I4_9BRAS, R0FB67_9BRAS, R0FH18_9BRAS, R0FKR4_9BRAS, R0FPF0_9BRAS, R0FUA2_9BRAS, R0G770_9BRAS, R0GC13_9BRAS, R0GIT2_9BRAS, R0GMC3_9BRAS, R0GMW1_9BRAS, R0GN01_9BRAS, R0GR20_9BRAS, R0GUL7_9BRAS, R0GZB1_9BRAS, R0HE37_9BRAS, R0HF41_9BRAS, R0HGN5_9BRAS, R0HJF3_9BRAS, R0HNV2_9BRAS, R0HU63_9BRAS, R0HUU4_9BRAS, R0HZL3_9BRAS, R0I0R2_9BRAS, R0I0Z5_9BRAS, R0I123_9BRAS, R0IJ25_9BRAS, R0ILY6_9BRAS -> Mixed, incl. COPI vesicle coat, and COPI-coated vesicle budding
R0F1D3_9BRAS, R0F2A8_9BRAS, R0F3H1_9BRAS, R0F5I4_9BRAS, R0FB67_9BRAS, R0FH18_9BRAS, R0FKR4_9BRAS, R0FPF0_9BRAS, R0FUA2_9BRAS, R0GC13_9BRAS, R0GIT2_9BRAS, R0GN01_9BRAS, R0GR20_9BRAS, R0GUL7_9BRAS, R0HE37_9BRAS, R0HF41_9BRAS, R0HGN5_9BRAS, R0HJF3_9BRAS, R0HNV2_9BRAS, R0HU63_9BRAS, R0HUU4_9BRAS, R0HZL3_9BRAS, R0I0Z5_9BRAS, R0I123_9BRAS, R0ILY6_9BRAS -> COPI vesicle coat, and COPI-coated vesicle budding
R0F1D3_9BRAS, R0F2A8_9BRAS, R0FB67_9BRAS, R0FUA2_9BRAS, R0GC13_9BRAS, R0GIT2_9BRAS, R0GN01_9BRAS, R0GR20_9BRAS, R0GUL7_9BRAS, R0HE37_9BRAS, R0HF41_9BRAS, R0HGN5_9BRAS, R0HJF3_9BRAS, R0HNV2_9BRAS, R0HU63_9BRAS, R0HUU4_9BRAS, R0HZL3_9BRAS, R0I123_9BRAS, R0ILY6_9BRAS -> COPI vesicle coat, and COPI-coated vesicle budding
R0F1D3_9BRAS, R0F2A8_9BRAS, R0FB67_9BRAS, R0FUA2_9BRAS, R0GR20_9BRAS, R0GUL7_9BRAS, R0HE37_9BRAS, R0HF41_9BRAS, R0HJF3_9BRAS, R0HU63_9BRAS, R0HUU4_9BRAS, R0HZL3_9BRAS, R0I123_9BRAS -> COPI vesicle coat
R0F2A8_9BRAS, R0FUA2_9BRAS, R0GR20_9BRAS, R0HF41_9BRAS, R0HUU4_9BRAS, R0HZL3_9BRAS -> COPI vesicle coat
R0F1D3_9BRAS, R0GUL7_9BRAS, R0HE37_9BRAS, R0HJF3_9BRAS, R0HU63_9BRAS -> COPI vesicle coat
R0F158_9BRAS, R0FJL9_9BRAS, R0GHE2_9BRAS, R0GKL4_9BRAS, R0GL09_9BRAS, R0GUQ4_9BRAS, R0H074_9BRAS, R0H4I6_9BRAS, R0H7J6_9BRAS, R0H7R7_9BRAS, R0HGB3_9BRAS, R0HVL5_9BRAS, R0I2M6_9BRAS, R0I592_9BRAS, R0IHU3_9BRAS -> mRNA pseudouridine synthesis, and H/ACA ribonucleoprotein complex, subunit Gar1/Naf1
R0F158_9BRAS, R0GL09_9BRAS, R0GUQ4_9BRAS, R0H074_9BRAS, R0H7J6_9BRAS, R0H7R7_9BRAS, R0HGB3_9BRAS, R0I2M6_9BRAS, R0I592_9BRAS, R0IHU3_9BRAS -> H/ACA ribonucleoprotein complex, subunit Gar1/Naf1, and Protein of unknown function DUF707
R0HPS0_9BRAS, R0HRV8_9BRAS, R0HTV0_9BRAS, R0HV96_9BRAS, R0IFL9_9BRAS, R0IMZ2_9BRAS -> emp24/gp25L/p24 family/GOLD, and Peroxidases heam-ligand binding site
R0FS07_9BRAS, R0GJW8_9BRAS, R0GNR4_9BRAS, R0H232_9BRAS, R0IN69_9BRAS -> Mixed, incl. Mon2, C-terminal, and Plant pleckstrin homology-like region
R0F158_9BRAS, R0H7J6_9BRAS, R0H7R7_9BRAS, R0I2M6_9BRAS, R0I592_9BRAS -> Box H/ACA RNP complex, and Fibrillarin
R0EUX6_9BRAS, R0EVH0_9BRAS, R0EXR8_9BRAS, R0F0E5_9BRAS, R0F0U5_9BRAS, R0F2D9_9BRAS, R0FAC3_9BRAS, R0FD78_9BRAS, R0FD97_9BRAS, R0FLU8_9BRAS, R0FLW7_9BRAS, R0FT64_9BRAS, R0FXX7_9BRAS, R0G3B9_9BRAS, R0G6Q5_9BRAS, R0G7R8_9BRAS, R0G8C8_9BRAS, R0GD89_9BRAS, R0GEI2_9BRAS, R0GGZ4_9BRAS, R0GM95_9BRAS, R0GME7_9BRAS, R0GMG7_9BRAS, R0GPS3_9BRAS, R0GRL2_9BRAS, R0GSC7_9BRAS, R0GXT8_9BRAS, R0H8N9_9BRAS, R0HA89_9BRAS, R0HD27_9BRAS, R0HDD1_9BRAS, R0HEW2_9BRAS, R0HH11_9BRAS, R0HIR0_9BRAS, R0HN26_9BRAS, R0HRZ4_9BRAS, R0HTY4_9BRAS, R0HUL3_9BRAS, R0I0P3_9BRAS, R0I301_9BRAS, R0IGD2_9BRAS, R0IGR7_9BRAS, R0IGY6_9BRAS -> COPII vesicle coat, and TRAPP complex
R0EUX6_9BRAS, R0EVH0_9BRAS, R0FLU8_9BRAS, R0FLW7_9BRAS, R0FT64_9BRAS, R0FXX7_9BRAS, R0G3B9_9BRAS, R0G6Q5_9BRAS, R0GEI2_9BRAS, R0GGZ4_9BRAS, R0GME7_9BRAS, R0GPS3_9BRAS, R0GRL2_9BRAS, R0GXT8_9BRAS, R0H8N9_9BRAS, R0HD27_9BRAS, R0HEW2_9BRAS, R0HH11_9BRAS, R0HIR0_9BRAS, R0HN26_9BRAS, R0HUL3_9BRAS, R0I0P3_9BRAS, R0I301_9BRAS, R0IGR7_9BRAS, R0IGY6_9BRAS -> COPII vesicle coat, and COPII vesicle coating
R0EUX6_9BRAS, R0EVH0_9BRAS, R0FLU8_9BRAS, R0FLW7_9BRAS, R0FT64_9BRAS, R0FXX7_9BRAS, R0G3B9_9BRAS, R0G6Q5_9BRAS, R0GEI2_9BRAS, R0GGZ4_9BRAS, R0GPS3_9BRAS, R0GRL2_9BRAS, R0GXT8_9BRAS, R0H8N9_9BRAS, R0HH11_9BRAS, R0HN26_9BRAS, R0HUL3_9BRAS, R0I0P3_9BRAS, R0I301_9BRAS, R0IGR7_9BRAS -> COPII-coated vesicle budding
R0EVH0_9BRAS, R0FLU8_9BRAS, R0FLW7_9BRAS, R0FXX7_9BRAS, R0G3B9_9BRAS, R0G6Q5_9BRAS, R0GEI2_9BRAS, R0GGZ4_9BRAS, R0GPS3_9BRAS, R0GXT8_9BRAS, R0H8N9_9BRAS, R0HN26_9BRAS, R0I301_9BRAS, R0IGR7_9BRAS -> COPII-coated vesicle budding
R0FLW7_9BRAS, R0FXX7_9BRAS, R0G3B9_9BRAS, R0G6Q5_9BRAS, R0GEI2_9BRAS, R0I301_9BRAS, R0IGR7_9BRAS -> COPII vesicle coat
R0EXR8_9BRAS, R0F0E5_9BRAS, R0F0U5_9BRAS, R0F2D9_9BRAS, R0FD78_9BRAS, R0FD97_9BRAS, R0G7R8_9BRAS, R0G8C8_9BRAS, R0GD89_9BRAS, R0GM95_9BRAS, R0GMG7_9BRAS, R0GSC7_9BRAS, R0HA89_9BRAS, R0HDD1_9BRAS, R0HRZ4_9BRAS, R0HTY4_9BRAS, R0IGD2_9BRAS -> TRAPP complex, and Protein crowded nuclei
R0EXR8_9BRAS, R0F0E5_9BRAS, R0F2D9_9BRAS, R0FD78_9BRAS, R0FD97_9BRAS, R0G7R8_9BRAS, R0G8C8_9BRAS, R0GMG7_9BRAS, R0GSC7_9BRAS, R0HDD1_9BRAS, R0HRZ4_9BRAS, R0IGD2_9BRAS -> TRAPP complex
R0EXR8_9BRAS, R0G8C8_9BRAS, R0GMG7_9BRAS, R0GSC7_9BRAS, R0HDD1_9BRAS -> TRAPP complex
R0EV04_9BRAS, R0EW34_9BRAS, R0EXQ9_9BRAS, R0F3N4_9BRAS, R0F830_9BRAS, R0FGB8_9BRAS, R0FKW1_9BRAS, R0FM07_9BRAS, R0FTD3_9BRAS, R0FTH5_9BRAS, R0FWT1_9BRAS, R0FXE5_9BRAS, R0G2E9_9BRAS, R0G2N3_9BRAS, R0G3A3_9BRAS, R0G728_9BRAS, R0GA76_9BRAS, R0GAK3_9BRAS, R0GDV0_9BRAS, R0GG11_9BRAS, R0GGI4_9BRAS, R0GH61_9BRAS, R0GMT4_9BRAS, R0GNM1_9BRAS, R0GNN9_9BRAS, R0GPD8_9BRAS, R0GRC5_9BRAS, R0GS89_9BRAS, R0GU31_9BRAS, R0GUG1_9BRAS, R0GYR9_9BRAS, R0H1P6_9BRAS, R0H4L2_9BRAS, R0H6A0_9BRAS, R0H829_9BRAS, R0H8U6_9BRAS, R0HEB2_9BRAS, R0HF39_9BRAS, R0HFZ9_9BRAS, R0HG25_9BRAS, R0HHA4_9BRAS, R0HLI7_9BRAS, R0HNZ9_9BRAS, R0HP09_9BRAS, R0HS79_9BRAS, R0HX42_9BRAS, R0HXM3_9BRAS, R0HYD0_9BRAS, R0I0T2_9BRAS, R0I1R9_9BRAS, R0I398_9BRAS, R0I505_9BRAS, R0IDF0_9BRAS, R0IHW0_9BRAS, R0IIA5_9BRAS, R0IIR8_9BRAS -> RAB geranylgeranylation, and HOPS complex
R0EW34_9BRAS, R0EXQ9_9BRAS, R0F3N4_9BRAS, R0F830_9BRAS, R0FGB8_9BRAS, R0FKW1_9BRAS, R0FM07_9BRAS, R0FTH5_9BRAS, R0FWT1_9BRAS, R0FXE5_9BRAS, R0G2N3_9BRAS, R0G3A3_9BRAS, R0G728_9BRAS, R0GA76_9BRAS, R0GAK3_9BRAS, R0GG11_9BRAS, R0GGI4_9BRAS, R0GH61_9BRAS, R0GNM1_9BRAS, R0GNN9_9BRAS, R0GPD8_9BRAS, R0GS89_9BRAS, R0GUG1_9BRAS, R0GYR9_9BRAS, R0H1P6_9BRAS, R0H4L2_9BRAS, R0H8U6_9BRAS, R0HEB2_9BRAS, R0HF39_9BRAS, R0HFZ9_9BRAS, R0HG25_9BRAS, R0HHA4_9BRAS, R0HLI7_9BRAS, R0HNZ9_9BRAS, R0HP09_9BRAS, R0HX42_9BRAS, R0HXM3_9BRAS, R0HYD0_9BRAS, R0I0T2_9BRAS, R0I1R9_9BRAS, R0I398_9BRAS, R0I505_9BRAS, R0IDF0_9BRAS, R0IHW0_9BRAS, R0IIA5_9BRAS, R0IIR8_9BRAS -> RAB geranylgeranylation, and HOPS complex
R0EW34_9BRAS, R0EXQ9_9BRAS, R0F830_9BRAS, R0FGB8_9BRAS, R0FKW1_9BRAS, R0FWT1_9BRAS, R0G2N3_9BRAS, R0G728_9BRAS, R0GA76_9BRAS, R0GAK3_9BRAS, R0GGI4_9BRAS, R0GNM1_9BRAS, R0GNN9_9BRAS, R0GS89_9BRAS, R0GYR9_9BRAS, R0H1P6_9BRAS, R0H4L2_9BRAS, R0HEB2_9BRAS, R0HG25_9BRAS, R0HLI7_9BRAS, R0HP09_9BRAS, R0HX42_9BRAS, R0HXM3_9BRAS, R0I0T2_9BRAS, R0I398_9BRAS, R0IDF0_9BRAS -> Protein prenyltransferase activity, and Rab subfamily of small GTPases
R0EW34_9BRAS, R0EXQ9_9BRAS, R0F830_9BRAS, R0FGB8_9BRAS, R0FKW1_9BRAS, R0FWT1_9BRAS, R0GA76_9BRAS, R0GAK3_9BRAS, R0GS89_9BRAS, R0GYR9_9BRAS, R0H1P6_9BRAS, R0H4L2_9BRAS, R0HEB2_9BRAS, R0HG25_9BRAS, R0HLI7_9BRAS, R0HP09_9BRAS, R0HX42_9BRAS, R0HXM3_9BRAS, R0I0T2_9BRAS, R0I398_9BRAS, R0IDF0_9BRAS -> Mixed, incl. Protein prenyltransferase activity, and Rab GDI protein
R0EXQ9_9BRAS, R0F830_9BRAS, R0FGB8_9BRAS, R0FKW1_9BRAS, R0GAK3_9BRAS, R0GS89_9BRAS, R0GYR9_9BRAS, R0H4L2_9BRAS, R0HEB2_9BRAS, R0HG25_9BRAS, R0HLI7_9BRAS, R0HX42_9BRAS, R0HXM3_9BRAS, R0I0T2_9BRAS, R0I398_9BRAS, R0IDF0_9BRAS -> Mixed, incl. Protein prenyltransferase activity, and Cytoplasmic side of endosome membrane
R0F830_9BRAS, R0FGB8_9BRAS, R0GAK3_9BRAS, R0GS89_9BRAS, R0HEB2_9BRAS, R0HG25_9BRAS, R0HLI7_9BRAS, R0HX42_9BRAS, R0HXM3_9BRAS, R0I0T2_9BRAS, R0IDF0_9BRAS -> Mixed, incl. Rab geranylgeranyltransferase activity, and Cytoplasmic side of endosome membrane
R0F830_9BRAS, R0GAK3_9BRAS, R0HXM3_9BRAS, R0I0T2_9BRAS, R0IDF0_9BRAS -> Rab geranylgeranyltransferase activity, and Protein prenyltransferase, alpha subunit
R0EXQ9_9BRAS, R0FKW1_9BRAS, R0GYR9_9BRAS, R0H4L2_9BRAS, R0I398_9BRAS -> Mixed, incl. VPS9 domain, and GDP dissociation inhibitor
R0F3N4_9BRAS, R0FTH5_9BRAS, R0FXE5_9BRAS, R0G3A3_9BRAS, R0GG11_9BRAS, R0GH61_9BRAS, R0GPD8_9BRAS, R0GUG1_9BRAS, R0H8U6_9BRAS, R0HF39_9BRAS, R0HFZ9_9BRAS, R0HHA4_9BRAS, R0HNZ9_9BRAS, R0HYD0_9BRAS, R0I1R9_9BRAS, R0I505_9BRAS, R0IHW0_9BRAS, R0IIA5_9BRAS, R0IIR8_9BRAS -> Mixed, incl. HOPS complex, and Mon1-Ccz1 complex
R0F3N4_9BRAS, R0FTH5_9BRAS, R0G3A3_9BRAS, R0GH61_9BRAS, R0GPD8_9BRAS, R0GUG1_9BRAS, R0HF39_9BRAS, R0HFZ9_9BRAS, R0HHA4_9BRAS, R0HYD0_9BRAS, R0IHW0_9BRAS, R0IIA5_9BRAS, R0IIR8_9BRAS -> HOPS complex, and YqaJ viral recombinase
R0F3N4_9BRAS, R0G3A3_9BRAS, R0GUG1_9BRAS, R0HF39_9BRAS, R0HHA4_9BRAS, R0IIA5_9BRAS -> HOPS complex
R0FTD3_9BRAS, R0GMT4_9BRAS, R0GU31_9BRAS, R0H829_9BRAS, R0HS79_9BRAS -> Wax synthase domain, and Myb/SANT-like DNA-binding domain
R0F969_9BRAS, R0FYW0_9BRAS, R0GIJ5_9BRAS, R0HLD8_9BRAS, R0IBY3_9BRAS, R0IF41_9BRAS -> Membrane raft localization, and Remorin, C-terminal
R0EV09_9BRAS, R0EXI5_9BRAS, R0FJV2_9BRAS, R0GCB9_9BRAS, R0GV18_9BRAS, R0H9X0_9BRAS, R0HCU0_9BRAS, R0HNZ3_9BRAS -> Mixed, incl. Response to electrical stimulus, and Remorin, N-terminal
R0EVB0_9BRAS, R0EVB4_9BRAS, R0F102_9BRAS, R0F2I1_9BRAS, R0FH34_9BRAS, R0FHR6_9BRAS, R0FHT7_9BRAS, R0FTW0_9BRAS, R0FUU6_9BRAS, R0G293_9BRAS, R0G2M3_9BRAS, R0G3N7_9BRAS, R0G434_9BRAS, R0GDM5_9BRAS, R0GER1_9BRAS, R0GJX6_9BRAS, R0GKY5_9BRAS, R0GKZ3_9BRAS, R0GLD7_9BRAS, R0GLS3_9BRAS, R0GMB4_9BRAS, R0GN58_9BRAS, R0GPF3_9BRAS, R0GRY3_9BRAS, R0GS35_9BRAS, R0GT14_9BRAS, R0GVR0_9BRAS, R0GZB6_9BRAS, R0H1C3_9BRAS, R0H4F8_9BRAS, R0H625_9BRAS, R0H737_9BRAS, R0H7G8_9BRAS, R0H8K3_9BRAS, R0H985_9BRAS, R0HAQ3_9BRAS, R0HFD5_9BRAS, R0HFV7_9BRAS, R0HJE9_9BRAS, R0HKN0_9BRAS, R0HPG6_9BRAS, R0HR61_9BRAS, R0HWN2_9BRAS, R0HY63_9BRAS, R0I0F8_9BRAS, R0I1G6_9BRAS, R0I363_9BRAS, R0I4H1_9BRAS, R0I6I1_9BRAS, R0IAQ4_9BRAS, R0IKN7_9BRAS, R0IKY7_9BRAS, R0IM02_9BRAS, R0IQ41_9BRAS, R0IRD0_9BRAS, R0IRE8_9BRAS -> Exocyst, and Exocytic process
R0EVB0_9BRAS, R0EVB4_9BRAS, R0F102_9BRAS, R0F2I1_9BRAS, R0FH34_9BRAS, R0FHT7_9BRAS, R0FTW0_9BRAS, R0FUU6_9BRAS, R0G3N7_9BRAS, R0G434_9BRAS, R0GDM5_9BRAS, R0GER1_9BRAS, R0GJX6_9BRAS, R0GKY5_9BRAS, R0GKZ3_9BRAS, R0GLD7_9BRAS, R0GMB4_9BRAS, R0GN58_9BRAS, R0GPF3_9BRAS, R0GT14_9BRAS, R0GVR0_9BRAS, R0GZB6_9BRAS, R0H1C3_9BRAS, R0H4F8_9BRAS, R0H625_9BRAS, R0H737_9BRAS, R0H7G8_9BRAS, R0H8K3_9BRAS, R0H985_9BRAS, R0HAQ3_9BRAS, R0HFD5_9BRAS, R0HFV7_9BRAS, R0HJE9_9BRAS, R0HPG6_9BRAS, R0HR61_9BRAS, R0HWN2_9BRAS, R0HY63_9BRAS, R0I0F8_9BRAS, R0I1G6_9BRAS, R0I363_9BRAS, R0I6I1_9BRAS, R0IAQ4_9BRAS, R0IKN7_9BRAS, R0IKY7_9BRAS, R0IM02_9BRAS, R0IQ41_9BRAS, R0IRD0_9BRAS, R0IRE8_9BRAS -> Exocyst, and Exocytic process
R0EVB0_9BRAS, R0EVB4_9BRAS, R0F102_9BRAS, R0F2I1_9BRAS, R0FHT7_9BRAS, R0FTW0_9BRAS, R0FUU6_9BRAS, R0G3N7_9BRAS, R0G434_9BRAS, R0GDM5_9BRAS, R0GER1_9BRAS, R0GJX6_9BRAS, R0GKY5_9BRAS, R0GLD7_9BRAS, R0GMB4_9BRAS, R0GN58_9BRAS, R0GPF3_9BRAS, R0GT14_9BRAS, R0GVR0_9BRAS, R0GZB6_9BRAS, R0H4F8_9BRAS, R0H625_9BRAS, R0H737_9BRAS, R0H7G8_9BRAS, R0H8K3_9BRAS, R0H985_9BRAS, R0HAQ3_9BRAS, R0HFD5_9BRAS, R0HFV7_9BRAS, R0HJE9_9BRAS, R0HPG6_9BRAS, R0HWN2_9BRAS, R0HY63_9BRAS, R0I1G6_9BRAS, R0I363_9BRAS, R0I6I1_9BRAS, R0IAQ4_9BRAS, R0IKN7_9BRAS, R0IKY7_9BRAS, R0IM02_9BRAS, R0IQ41_9BRAS, R0IRE8_9BRAS -> Exocyst, and Vesicle tethering involved in exocytosis
